L-tryptophan biosynthesis in Pseudofrankia asymbiotica

Class: Amino-acid biosynthesis. Proteins placed by automatic annotation (unreviewed entries).

Sub-pathway: L-tryptophan from chorismate
Step 1 of 5: anthranilate synthase (EC 4.1.3.27). Genes: trpE (BL253_31480, A0A1V2I2F6)
  chorismate + L-glutamine = anthranilate + pyruvate + L-glutamate + H(+) [RHEA:21732]
Step 2 of 5: anthranilate phosphoribosyltransferase (EC 2.4.2.18). Genes: trpD (BL253_19540, A0A1V2I935)
  N-(5-phospho-beta-D-ribosyl)anthranilate + diphosphate = 5-phospho-alpha-D-ribose 1-diphosphate + anthranilate [RHEA:11768]
Step 4 of 5: indole-3-glycerol-phosphate synthase (EC 4.1.1.48). Genes: trpC (BL253_31490, A0A1V2I464)
  1-(2-carboxyphenylamino)-1-deoxy-D-ribulose 5-phosphate + H(+) = (1S,2R)-1-C-(indol-3-yl)glycerol 3-phosphate + CO2 + H2O [RHEA:23476]
Step 5 of 5: tryptophan synthase (EC 4.2.1.20). Genes: trpB (BL253_31495, A0A1V2I267), trpA (BL253_31500, A0A1V2I2K9), trpB (BL253_24985, A0A1V2I585), trpA (BL253_24990, A0A1V2I657)
  (1S,2R)-1-C-(indol-3-yl)glycerol 3-phosphate + L-serine = D-glyceraldehyde 3-phosphate + L-tryptophan + H2O [RHEA:10532]
